Organism: Vanilla planifolia
Source: MapMan bin assignment (PLAZA 5.0)

Genes assigned to this bin (4):
HPP92_003203, HPP92_003206, HPP92_009262, HPP92_001885

MapMan bin: Protein modification > phosphorylation > TKL protein kinase superfamily > URK kinase families > protein kinase (URK-1)
Identifier: 18.4.1.29.1
Parent bin: Protein modification > phosphorylation > TKL protein kinase superfamily > URK kinase families
